Organism: Streptomyces globosus. Proteins placed by automatic annotation (unreviewed entries).

Member: long-chain-fatty-acyl-CoA reductase (EC 1.2.1.50). Genes: C0216_13960 (A0A344U0J3)
  a long-chain fatty aldehyde + NADP(+) + CoA = a long-chain fatty acyl-CoA + NADPH + H(+) [RHEA:15437]

Pathway: fatty acid reduction for biolumincescence (lipid metabolism) in Streptomyces globosus.
